Organism: Aegilops tauschii
Source: MapMan bin assignment (PLAZA 5.0)

Genes assigned to this bin (1):
- AET1Gv20269300

MapMan bin: Multi-process regulation > ppGpp (hyperphosphorylated guanylate) signalling > ppGpp synthetase (CRSH)
Identifier: 27.13.1
Parent bin: Multi-process regulation > ppGpp (hyperphosphorylated guanylate) signalling
